One subsystem of Fusarium_fujikuroi_gca_900096505.version_1-O--86.3471133838301 (zoey-rw/soil_microbe_GEMs), a genome-scale metabolic model of Fusarium fujikuroi: 6 reactions and 6 genes.
The model file names no subsystems; reactions are grouped by the subsystem or pathway that their identifiers have in BiGG, VMH, KEGG or MetaCyc, so a group may be only a fragment of its pathway.

1. primary alcohol:NAD+ oxidoreductase (1.1.1.1)
   2-Methylbutanal + H+ + NADH(2-) ⇌ 2-methylbutan-1-ol + NAD(1-)  (cytosol)
   Genes: SCV37297
   KEGG R00623

2. primary alcohol:NAD+ oxidoreductase (1.1.1.1)
   2-methylpropanal + H+ + NADH(2-) ⇌ isobutanol + NAD(1-)  (cytosol)
   Genes: SCV37297
   KEGG R00623

3. (S)-3-Hydroxybutanoyl-CoA:NAD+ oxidoreductase (1.1.1.35), EC 1.1.1.211, 2.3.1.16
   (R)-3-hydroxy-butanoyl-CoA + NAD(1-) → acetoacetyl-CoA(4-) + H+ + NADH(2-)  (peroxisome)
   Genes: SCV38829 or SCV43511 or SCV35934 or SCV46352
   KEGG R01975

4. acetyl-CoA:acetyl-CoA C-acetyltransferase (2.3.1.9)
   2 acetyl-CoA(4-) ⇌ acetoacetyl-CoA(4-) + coenzyme A(4-)  (peroxisome)
   Genes: SCV50969
   KEGG R00238

5. acetyl-CoA:acetyl-CoA C-acetyltransferase (2.3.1.9)
   2 acetyl-CoA(4-) ⇌ acetoacetyl-CoA(4-) + coenzyme A(4-)  (cytosol)
   Genes: SCV50969
   KEGG R00238

6. acetyl-CoA:acetyl-CoA C-acetyltransferase (2.3.1.9)
   2 acetyl-CoA(4-) ⇌ acetoacetyl-CoA(4-) + coenzyme A(4-)  (mitochondrion)
   Genes: SCV50969
   KEGG R00238

Genes: SCV37297, SCV38829, SCV43511, SCV35934, SCV46352, SCV50969

Subsystem: Fatty Acid Degradation